Organism: Zea mays
Source: MapMan bin assignment (MapMan store resource 537)

Genes assigned to this bin (2):
- LOC100382694 (uncharacterized LOC100382694)
- LOC100279865 (Internal alternative NAD(P)H-ubiquinone oxidoreductase A1 mitochondrial)

MapMan bin: Cellular respiration > oxidative phosphorylation > alternative NAD(P)H dehydrogenase activities > type-II NAD(P)H dehydrogenase activities > NAD(P)H dehydrogenase (NDA)
Identifier: 2.4.2.1.1
Parent bin: Cellular respiration > oxidative phosphorylation > alternative NAD(P)H dehydrogenase activities > type-II NAD(P)H dehydrogenase activities
